Organism: Amborella trichopoda
Source: MapMan bin assignment (PLAZA 5.0)

Subgroup 1 (13):
ATR0626G378, ATR0584G248, ATR0602G042, ATR0165G024, ATR0706G048, ATR1098G065, ATR0681G058, ATR0602G278, ATR0165G043, ATR0582G007, ATR0048G071, ATR0910G003, ATR0618G147

Subgroup 2 (6):
ATR0594G191, ATR0665G295, ATR0733G182, ATR1120G190, ATR1127G154, ATR1159G057

Subgroup 3 (4):
ATR0081G051, ATR0561G057, ATR0579G020, ATR0681G048

Subgroup 4 (2):
ATR1127G227, ATR0693G001

Subgroup 5 (3):
ATR0618G429, ATR0217G026, ATR0824G204

MapMan bin: RNA biosynthesis > transcriptional regulation > B3  transcription factor superfamily
Identifier: 15.5.5
Parent bin: RNA biosynthesis > transcriptional regulation
Child terms with annotated genes: RNA biosynthesis > transcriptional regulation > B3  transcription factor superfamily > transcription factor (ARF) (13); RNA biosynthesis > transcriptional regulation > B3  transcription factor superfamily > transcription factor (REM) (6); RNA biosynthesis > transcriptional regulation > B3  transcription factor superfamily > transcription factor (RAV/NGATHA) (4); RNA biosynthesis > transcriptional regulation > B3  transcription factor superfamily > transcription factor (LAV-VAL) (2); RNA biosynthesis > transcriptional regulation > B3  transcription factor superfamily > transcription factor (LAV-ABI3) (3)
